Organism: Maylandia zebra. Proteins placed by automatic annotation (unreviewed entries).

Member: prostaglandin-E synthase (EC 5.3.99.3). Genes: ENSMZEG00005020177.1 (A0A3P9CXH9)
  prostaglandin H2 = prostaglandin E2 [RHEA:12893]
  prostaglandin H2 = (12S)-hydroxy-(5Z,8E,10E)-heptadecatrienoate + malonaldehyde [RHEA:48644]
Member. Genes: ENSMZEG00005002096.1 (A0A3P9AYC6), ENSMZEG00005013973.1 (A0A3P9C995), ENSMZEG00005018575.1 (A0A3P9CRB0)
  (9Z,12Z)-octadecadienoate + AH2 + O2 = (9R)-hydroxy-(10E,12Z)-octadecadienoate + A + H2O [RHEA:75447]
  (9Z,12Z)-octadecadienoate + AH2 + O2 = (9S)-hydroxy-(10E,12Z)-octadecadienoate + A + H2O [RHEA:75459]
  (9Z,12Z)-octadecadienoate + AH2 + O2 = (13S)-hydroxy-(9Z,11E)-octadecadienoate + A + H2O [RHEA:75451]
  (9Z,12Z)-octadecadienoate + AH2 + O2 = (13R)-hydroxy-(9Z,11E)-octadecadienoate + A + H2O [RHEA:75455]
Member. Genes: ENSMZEG00005002096.1 (A0A3P9AYG8), ENSMZEG00005013973.1 (A0A3P9C9A0)
  (9Z,12Z)-octadecadienoate + AH2 + O2 = (9S)-hydroxy-(10E,12Z)-octadecadienoate + A + H2O [RHEA:75459]
  (9Z,12Z)-octadecadienoate + AH2 + O2 = (9R)-hydroxy-(10E,12Z)-octadecadienoate + A + H2O [RHEA:75447]
  (9Z,12Z)-octadecadienoate + AH2 + O2 = (13S)-hydroxy-(9Z,11E)-octadecadienoate + A + H2O [RHEA:75451]
  (9Z,12Z)-octadecadienoate + AH2 + O2 = (13R)-hydroxy-(9Z,11E)-octadecadienoate + A + H2O [RHEA:75455]

Pathway: prostaglandin biosynthesis (lipid metabolism) in Maylandia zebra.
